Organism: Trifolium pratense
Source: MapMan bin assignment (PLAZA 5.0)

Genes assigned to this bin (1):
- TPR.G12027

MapMan bin: Cell cycle organisation > mitosis and meiosis > meiotic recombination > meiotic initiation > chromosome axis protein (ASY4)
Identifier: 13.3.5.1.6
Parent bin: Cell cycle organisation > mitosis and meiosis > meiotic recombination > meiotic initiation
